A KEGG organism pathway
Organism: Parageobacillus sp. KH3-4 (Prokaryotes > Bacteria > Bacilli > Parageobacillus)
Projected from a reference pathway through KEGG orthologs, so not all of it need apply to this organism.

Reactions
* L-Glutamate => L-Glutamyl 5-phosphate. ATP + L-Glutamate <=> ADP + L-Glutamyl 5-phosphate (R00239, EC 2.7.2.11). Catalysed by glutamate 5-kinase: proB (PspKH34_14130).
* L-Glutamyl 5-phosphate => L-Glutamate 5-semialdehyde. L-Glutamate 5-semialdehyde + Orthophosphate + NADP+ <=> L-Glutamyl 5-phosphate + NADPH + H+ (R03313, EC 1.2.1.41). Catalysed by glutamate-5-semialdehyde dehydrogenase: proA (PspKH34_14120).

The pathway described above: Carbapenem biosynthesis - Parageobacillus sp. KH3-4
KEGG pathway parg00332
Class: Metabolism > Biosynthesis of other secondary metabolites
